Organism: Ceratophyllum demersum
Source: MapMan bin assignment (PLAZA 5.0)

ATP-dependent helicase (2):
CDE02G4375 CDE06G0451

LOS4 helicase-regulatory factor (2):
CDE06G0651, CDE06G1553

Regulatory factor (1):
CDE02G1557

MapMan bin: RNA processing > messenger ribonucleoparticle (mRNP) export > mRNP remodeling
Identifier: 16.10.3
Parent bin: RNA processing > messenger ribonucleoparticle (mRNP) export
Child terms with annotated genes: RNA processing > messenger ribonucleoparticle (mRNP) export > mRNP remodeling > ATP-dependent helicase (DBP5/LOS4) (2); RNA processing > messenger ribonucleoparticle (mRNP) export > mRNP remodeling > LOS4 helicase-regulatory factor (GLE1) (2); RNA processing > messenger ribonucleoparticle (mRNP) export > mRNP remodeling > regulatory factor (LNO1) (1)
